Selenocysteinyl-tRNA(Sec) biosynthesis in Marinobacter segnicrescens

Class: Aminoacyl-tRNA biosynthesis. Proteins placed by automatic annotation (unreviewed entries).

Sub-pathway: L-seryl-tRNA(Sec) from L-serine and tRNA(Sec)
Step 1 of 1: serine--tRNA ligase (EC 6.1.1.11). Genes: serS (SAMN04487962_10684, A0A1I0D1M9)
  tRNA(Sec) + L-serine + ATP = L-seryl-tRNA(Sec) + AMP + diphosphate + H(+) [RHEA:42580]
  tRNA(Ser) + L-serine + ATP = L-seryl-tRNA(Ser) + AMP + diphosphate + H(+) [RHEA:12292]

Sub-pathway: selenocysteinyl-tRNA(Sec) from L-seryl-tRNA(Sec) (bacterial route)
Step 1 of 1: L-seryl-tRNA(Sec) selenium transferase (EC 2.9.1.1). Genes: selA (SAMN04487962_105165, A0A1I0CHU5)
  L-seryl-tRNA(Sec) + selenophosphate + H(+) = L-selenocysteinyl-tRNA(Sec) + phosphate [RHEA:22728]
